A KEGG organism pathway
Organism: Halotia branconii (Prokaryotes > Bacteria > Cyanobacteriota > Halotia)
The steps and any description are KEGG's general ones. This genome's genes are matched to them by orthology.

[Reactions]
- Trinitrotoluene => 4-Hydroxylamino-2,6-dinitrotoluene. Trinitrotoluene + 2 NADPH + 2 H+ <=> 4-Hydroxylamino-2,6-dinitrotoluene + 2 NADP+ + H2O (R08014, EC 1.-.-.-). Catalysed by N-ethylmaleimide reductase: QI031_23700.
- 2,4-Diamino-6-nitrotoluene <=> 2,4-Diamino-6-hydroxylaminotoluene (R08034, EC 1.12.99.6). Catalysed by uptake hydrogenase small subunit: QI031_26020; uptake hydrogenase large subunit: QI031_26025.
- Trinitrotoluene => 4-Hydroxylamino-2,6-dinitrotoluene. Trinitrotoluene + 2 NADH + 2 H+ <=> 4-Hydroxylamino-2,6-dinitrotoluene + 2 NAD+ + H2O (R08017, EC 1.-.-.-). Catalysed by N-ethylmaleimide reductase: QI031_23700.
- Trinitrotoluene => 2-Hydroxylamino-4,6-dinitrotoluene. Trinitrotoluene + 2 NADH + 2 H+ <=> 2-Hydroxylamino-4,6-dinitrotoluene + 2 NAD+ + H2O (R08042, EC 1.-.-.-). Catalysed by N-ethylmaleimide reductase: QI031_23700.

Name of this pathway: Nitrotoluene degradation - Halotia branconii
KEGG pathway hbq00633
Class: Metabolism > Xenobiotics biodegradation and metabolism
